A KEGG organism pathway
Organism: Sphingorhabdus lacus (Prokaryotes > Bacteria > Alphaproteobacteria > Sphingorhabdus)
Genes are placed on KEGG's reference pathway by orthology. The organism may not use every step.
Only part of this genome's gene assignments is listed here.

## Genes
- EUU25_09445: RNA degradosome polyphosphate kinase [K00937; EC 2.7.4.1]
- pnp (EUU25_04820): polyribonucleotide nucleotidyltransferase [K00962; EC 2.7.7.8]
- EUU25_03590: CCA tRNA nucleotidyltransferase [K00970; EC 2.7.7.19]
- EUU25_04935: phosphopyruvate hydratase [K01689; EC 4.2.1.11]
- rho (EUU25_12660): transcription termination factor Rho [K03628]
- recQ (EUU25_13140): DNA helicase RecQ [K03654; EC 5.6.2.4]
- dnaK (EUU25_07715): molecular chaperone DnaK [K04043]
- groL (EUU25_02905): chaperonin GroEL [K04077; EC 5.6.1.7]
- EUU25_09600: DEAD/DEAH box helicase [K05592; EC 5.6.2.7]
- EUU25_02470: ribonuclease E/G [K08300; EC 3.1.26.12]
- EUU25_13075: DEAD/DEAH box helicase [K11927; EC 5.6.2.7]
- rnr (EUU25_03895): ribonuclease R [K12573; EC 3.1.13.1]

This pathway is RNA degradation - Sphingorhabdus lacus.
KEGG pathway slaa03018
Class: Genetic Information Processing > Folding, sorting and degradation

The correct processing, quality control and turnover of cellular RNA molecules are critical to many aspects in the expression of genetic information. In eukaryotes, two major pathways of mRNA decay exist and both pathways are initiated by poly(A) shortening of the mRNA. In the 5' to 3' pathway, this is followed by decapping which then permits the 5' to 3' exonucleolytic degradation of transcripts. In the 3' to 5' pathway, the exosome, a large multisubunit complex, plays a key role. The exosome exists in archaeal cells, too. In bacteria, endoribonuclease E, a key enzyme involved in RNA decay and processing, organizes a protein complex called degradosome. RNase E or R interacts with the phosphate-dependent exoribonuclease polynucleotide phosphorylase, DEAD-box helicases, and additional factors in the RNA-degrading complex.
